# Protein homeostasis > protein quality control > ER Quality Control (ERQC) machinery > calnexin/calreticulin chaperone system > CNX-CRT cycle > lectin chaperone (CRT)

Organism: Lonicera japonica
Source: MapMan bin assignment (PLAZA 5.0)

Genes assigned to this bin (4):
Lj5A335T26 Lj8A198G41 Lj9A220G16 Lju926A11T9

Identifier: 19.1.1.1.1.2
Parent bin: Protein homeostasis > protein quality control > ER Quality Control (ERQC) machinery > calnexin/calreticulin chaperone system > CNX-CRT cycle
